Aminobenzoate degradation - Mycolicibacterium frederiksbergense
KEGG pathway mfre00627
Organism: Mycolicibacterium frederiksbergense (Prokaryotes > Bacteria > Actinomycetota > Mycolicibacterium)
Genes are placed on KEGG's reference pathway by orthology. The organism may not use every step.
Only part of this genome's gene assignments is listed here.
Class: Metabolism > Xenobiotics biodegradation and metabolism

## Reactions
  Benzoyl phosphate => Benzoate. Benzoyl phosphate + H2O <=> Benzoate + Orthophosphate (R01421, EC 3.6.1.7). Catalysed by acylphosphatase: EXE63_03820.
  Crotonoyl-CoA => (S)-3-Hydroxybutanoyl-CoA. (S)-3-Hydroxybutanoyl-CoA <=> Crotonoyl-CoA + H2O (R03026, EC 4.2.1.17). Catalysed by enoyl-CoA hydratase: EXE63_24785, EXE63_30490.
  Thiobenzamide => Thiobenzamide S-oxide. Thiobenzamide + Oxygen + NADPH + H+ <=> Thiobenzamide S-oxide + NADP+ + H2O (R07836, EC 1.14.13.-). Catalysed by monooxygenase: EXE63_16455, EXE63_22695.
  Thiobenzamide S-oxide => Thiobenzamide S,S-dioxide. Thiobenzamide S-oxide + NADPH + H+ + Oxygen <=> Thiobenzamide S,S-dioxide + NADP+ + H2O (R07837, EC 1.14.13.-). Catalysed by monooxygenase: EXE63_16455, EXE63_22695.
  Benzonitrile => Benzamide. Benzonitrile + H2O <=> Benzamide (R05596, EC 4.2.1.84). Catalysed by nitrile hydratase subunit alpha: nthA (EXE63_11760), nthA (EXE63_15600); nitrile hydratase subunit beta: nthB (EXE63_11765), nthB (EXE63_15595).
  Benzamide => Benzoate. Benzamide + H2O <=> Benzoate + Ammonia (R05590, EC 3.5.1.4). Catalysed by amidase: EXE63_12485.
